Gluconeogenesis in Saccharomyces cerevisiae S288C
Subsystem of ecMitoYeast (mitoYeast-GEM), a genome-scale metabolic model of Saccharomyces cerevisiae S288C. It holds 202 reactions and 60 genes.

1. 3-methyl-2-oxobutanoate decarboxylase (arm)
   3-methyl-2-oxobutanoate + H+ => pmet_r_0062  (cytoplasm)
   Genes: PDC6 or PDC1 or PDC5

2. 3-methyl-2-oxobutanoate decarboxylase (No1)
   4.4803e-06 holo_prot_P26263 + pmet_r_0062 => CO2 + isobutyraldehyde  (cytoplasm)
   Genes: PDC6

3. aldehyde dehydrogenase (isobutyl alcohol, NAD) (arm)
   H+ + isobutyraldehyde + NADH => pmet_r_0182  (cytoplasm)
   Genes: ADH5 or SFA1 or ADH1

4. aldehyde dehydrogenase (isobutyl alcohol, NAD) (No1)
   3.1281e-05 holo_prot_P38113 + pmet_r_0182 => isobutanol + NAD  (cytoplasm)
   Genes: ADH5

5. aldehyde dehydrogenase (isobutyl alcohol, NAD) (No2)
   8.0515e-06 holo_prot_P32771 + pmet_r_0182 => isobutanol + NAD  (cytoplasm)
   Genes: SFA1

6. aldehyde dehydrogenase (isobutyl alcohol, NAD) (No3)
   3.0864e-07 holo_prot_P00330 + pmet_r_0182 => isobutanol + NAD  (cytoplasm)
   Genes: ADH1

7. aldehyde dehydrogenase (isobutyl alcohol, NADP) (arm)
   H+ + isobutyraldehyde + NADPH => pmet_r_0184  (cytoplasm)
   Genes: ADH7 or ADH6

8. aldehyde dehydrogenase (isobutyl alcohol, NADP) (No1)
   4.2735e-05 holo_prot_P25377 + pmet_r_0184 => isobutanol + NADP(+)  (cytoplasm)
   Genes: ADH7

9. aldehyde dehydrogenase (acetaldehyde, NADP) (No1)
   acetaldehyde + H2O + NADP(+) + 1.2626e-05 holo_prot_P54115 => acetate + 2 H+ + NADPH  (cytoplasm)
   Genes: ALD6

10. acetyl-CoA synthetase (arm)
   acetate + ATP + CoA => pmet_r_0112  (cytoplasm)
   Genes: ACS1 or ACS2

11. acetyl-CoA synthetase (No1)
   4.4516e-06 holo_prot_Q01574 + pmet_r_0112 => acetyl-CoA + AMP + diphosphate  (cytoplasm)
   Genes: ACS1

12. acetyl-CoA synthetase (No2)
   4.4516e-06 holo_prot_P52910 + pmet_r_0112 => acetyl-CoA + AMP + diphosphate  (cytoplasm)
   Genes: ACS2

13. aldehyde dehydrogenase (indole-3-acetaldehyde, NADP) (No1)
   H2O + indol-3-ylacetaldehyde + NADP(+) + 1.2626e-05 holo_prot_P54115 => 2 H+ + indole-3-acetate + NADPH  (cytoplasm)
   Genes: ALD6

14. aldehyde dehydrogenase (isobutyl alcohol, NADP) (No2)
   3.0864e-07 holo_prot_Q04894 + pmet_r_0184 => isobutanol + NADP(+)  (cytoplasm)
   Genes: ADH6

15. 3-methyl-2-oxobutanoate decarboxylase (No2)
   4.4803e-06 holo_prot_P06169 + pmet_r_0062 => CO2 + isobutyraldehyde  (cytoplasm)
   Genes: PDC1

16. 3-methyl-2-oxobutanoate decarboxylase (No3)
   4.4803e-06 holo_prot_P16467 + pmet_r_0062 => CO2 + isobutyraldehyde  (cytoplasm)
   Genes: PDC5

17. 3-methyl-2-oxopentanoate decarboxylase (arm)
   (S)-3-methyl-2-oxopentanoate + H+ => pmet_r_0064  (cytoplasm)
   Genes: THI3 or PDC6 or PDC1 or PDC5

18. 3-methyl-2-oxopentanoate decarboxylase (No1)
   4.8733e-07 holo_prot_Q07471 + pmet_r_0064 => 2-methylbutanal + CO2  (cytoplasm)
   Genes: THI3

19. aldehyde dehydrogenase (2-methylbutanol, NAD) (arm)
   2-methylbutanal + H+ + NADH => pmet_r_0166  (cytoplasm)
   Genes: ADH5 or SFA1 or ADH1

20. aldehyde dehydrogenase (2-methylbutanol, NAD) (No1)
   3.1281e-05 holo_prot_P38113 + pmet_r_0166 => 2-methylbutanol + NAD  (cytoplasm)
   Genes: ADH5

21. aldehyde dehydrogenase (2-methylbutanol, NAD) (No2)
   8.0515e-06 holo_prot_P32771 + pmet_r_0166 => 2-methylbutanol + NAD  (cytoplasm)
   Genes: SFA1

22. aldehyde dehydrogenase (2-methylbutanol, NAD) (No3)
   3.0864e-07 holo_prot_P00330 + pmet_r_0166 => 2-methylbutanol + NAD  (cytoplasm)
   Genes: ADH1

23. aldehyde dehydrogenase (2-methylbutanol, NADP) (arm)
   2-methylbutanal + H+ + NADPH => pmet_r_0168  (cytoplasm)
   Genes: ADH7 or YPR1 or ADH6

24. aldehyde dehydrogenase (2-methylbutanol, NADP) (No1)
   4.2735e-05 holo_prot_P25377 + pmet_r_0168 => 2-methylbutanol + NADP(+)  (cytoplasm)
   Genes: ADH7

25. aldehyde dehydrogenase (2-methylbutanol, NADP) (No2)
   2.3641e-06 holo_prot_Q12458 + pmet_r_0168 => 2-methylbutanol + NADP(+)  (cytoplasm)
   Genes: YPR1

26. aldehyde dehydrogenase (2-methylbutanol, NADP) (No3)
   3.0864e-07 holo_prot_Q04894 + pmet_r_0168 => 2-methylbutanol + NADP(+)  (cytoplasm)
   Genes: ADH6

27. 3-methyl-2-oxopentanoate decarboxylase (No2)
   4.4803e-06 holo_prot_P26263 + pmet_r_0064 => 2-methylbutanal + CO2  (cytoplasm)
   Genes: PDC6

28. 3-methyl-2-oxopentanoate decarboxylase (No3)
   4.4803e-06 holo_prot_P06169 + pmet_r_0064 => 2-methylbutanal + CO2  (cytoplasm)
   Genes: PDC1

29. 3-methyl-2-oxopentanoate decarboxylase (No4)
   4.4803e-06 holo_prot_P16467 + pmet_r_0064 => 2-methylbutanal + CO2  (cytoplasm)
   Genes: PDC5

30. 4-methyl-2-oxopentanoate decarboxylase (No1)
   4-methyl-2-oxopentanoate + H+ + 3.268e-05 holo_prot_Q07471 => 3-methylbutanal + CO2  (cytoplasm)
   Genes: THI3

31. aldehyde dehydrogenase (isoamyl alcohol, NAD) (arm)
   3-methylbutanal + H+ + NADH => pmet_r_0179  (cytoplasm)
   Genes: ADH5 or SFA1 or ADH1

32. aldehyde dehydrogenase (isoamyl alcohol, NAD) (No1)
   3.1281e-05 holo_prot_P38113 + pmet_r_0179 => isoamylol + NAD  (cytoplasm)
   Genes: ADH5

33. aldehyde dehydrogenase (isoamyl alcohol, NAD) (No2)
   8.0515e-06 holo_prot_P32771 + pmet_r_0179 => isoamylol + NAD  (cytoplasm)
   Genes: SFA1

34. aldehyde dehydrogenase (isoamyl alcohol, NAD) (No3)
   3.0864e-07 holo_prot_P00330 + pmet_r_0179 => isoamylol + NAD  (cytoplasm)
   Genes: ADH1

35. aldehyde dehydrogenase (isoamyl alcohol, NADP) (arm)
   3-methylbutanal + H+ + NADPH => pmet_r_0181  (cytoplasm)
   Genes: ADH7 or ADH6

36. aldehyde dehydrogenase (isoamyl alcohol, NADP) (No1)
   2.8993e-08 holo_prot_P25377 + pmet_r_0181 => isoamylol + NADP(+)  (cytoplasm)
   Genes: ADH7

37. aldehyde dehydrogenase (isoamyl alcohol, NADP) (No2)
   3.0864e-07 holo_prot_Q04894 + pmet_r_0181 => isoamylol + NADP(+)  (cytoplasm)
   Genes: ADH6

38. acetyl-CoA synthetase nuclear (No1)
   acetate [nucleus] + ATP [nucleus] + CoA [nucleus] + 4.4516e-06 holo_prot_P52910 [cytoplasm] => acetyl-CoA [nucleus] + AMP [nucleus] + diphosphate [nucleus]
   Genes: ACS2

39. mitochondrial alcohol dehydrogenase (arm)
   acetaldehyde + H+ + NADH => pmet_r_0165  (mitochondrion)
   Genes: ADH4 or ADH3

40. mitochondrial alcohol dehydrogenase (No1)
   3.0864e-07 holo_prot_P10127 + pmet_r_0165 => ethanol + NAD  (mitochondrion)
   Genes: ADH4

41. mitochondrial alcohol dehydrogenase (No2)
   9.8155e-07 holo_prot_P07246 + pmet_r_0165 => ethanol + NAD  (mitochondrion)
   Genes: ADH3

42. aldehyde dehydrogenase (2-methylbutanol, NAD) (arm)
   2-methylbutanal + H+ + NADH => pmet_r_0167  (mitochondrion)
   Genes: ADH4 or ADH3

43. aldehyde dehydrogenase (2-methylbutanol, NAD) (No1)
   3.0864e-07 holo_prot_P10127 + pmet_r_0167 => 2-methylbutanol + NAD  (mitochondrion)
   Genes: ADH4

44. aldehyde dehydrogenase (2-methylbutanol, NAD) (No2)
   3.1281e-05 holo_prot_P07246 + pmet_r_0167 => 2-methylbutanol + NAD  (mitochondrion)
   Genes: ADH3

45. aldehyde dehydrogenase (2-phenylethanol, NAD) (arm)
   H+ + NADH + phenylacetaldehyde => pmet_r_0169  (cytoplasm)
   Genes: ADH5 or SFA1 or ADH1

46. aldehyde dehydrogenase (2-phenylethanol, NAD) (No1)
   3.1281e-05 holo_prot_P38113 + pmet_r_0169 => 2-phenylethanol + NAD  (cytoplasm)
   Genes: ADH5

47. aldehyde dehydrogenase (2-phenylethanol, NAD) (No2)
   8.0515e-06 holo_prot_P32771 + pmet_r_0169 => 2-phenylethanol + NAD  (cytoplasm)
   Genes: SFA1

48. aldehyde dehydrogenase (2-phenylethanol, NAD) (No3)
   3.0864e-07 holo_prot_P00330 + pmet_r_0169 => 2-phenylethanol + NAD  (cytoplasm)
   Genes: ADH1

49. aldehyde dehydrogenase (2-phenylethanol, NAD) (arm)
   H+ + NADH + phenylacetaldehyde => pmet_r_0170  (mitochondrion)
   Genes: ADH4 or ADH3

50. aldehyde dehydrogenase (2-phenylethanol, NAD) (No1)
   3.0864e-07 holo_prot_P10127 + pmet_r_0170 => 2-phenylethanol + NAD  (mitochondrion)
   Genes: ADH4

51. aldehyde dehydrogenase (2-phenylethanol, NAD) (No2)
   3.1281e-05 holo_prot_P07246 + pmet_r_0170 => 2-phenylethanol + NAD  (mitochondrion)
   Genes: ADH3

52. aldehyde dehydrogenase (2-phenylethanol, NADP) (arm)
   H+ + NADPH + phenylacetaldehyde => pmet_r_0171  (cytoplasm)
   Genes: ADH7 or ADH6

53. aldehyde dehydrogenase (2-phenylethanol, NADP) (No1)
   4.2735e-05 holo_prot_P25377 + pmet_r_0171 => 2-phenylethanol + NADP(+)  (cytoplasm)
   Genes: ADH7

54. aldehyde dehydrogenase (2-phenylethanol, NADP) (No2)
   3.0864e-07 holo_prot_Q04894 + pmet_r_0171 => 2-phenylethanol + NADP(+)  (cytoplasm)
   Genes: ADH6

55. aldehyde dehydrogenase (3-aminopropanal, NAD) (arm)
   3-aminopropanal + H2O + NAD => pmet_r_0172  (cytoplasm)
   Genes: HFD1 or ALD3 or ALD2

56. aldehyde dehydrogenase (3-aminopropanal, NAD) (No1)
   4.1152e-06 holo_prot_Q04458 + pmet_r_0172 => beta-alanine + 2 H+ + NADH  (cytoplasm)
   Genes: HFD1

57. aldehyde dehydrogenase (3-aminopropanal, NAD) (No2)
   4.1152e-06 holo_prot_P54114 + pmet_r_0172 => beta-alanine + 2 H+ + NADH  (cytoplasm)
   Genes: ALD3

58. aldehyde dehydrogenase (3-aminopropanal, NAD) (No3)
   8.7627e-06 holo_prot_P47771 + pmet_r_0172 => beta-alanine + 2 H+ + NADH  (cytoplasm)
   Genes: ALD2

59. aldehyde dehydrogenase (acetylaldehyde, NAD) (No1)
   acetaldehyde + H2O + NAD + 7.7375e-06 holo_prot_P46367 => acetate + 2 H+ + NADH  (mitochondrion)
   Genes: ALD4

60. acetyl-CoA synthetase (No1)
   acetate [mitochondrion] + ATP [mitochondrion] + CoA [mitochondrion] + 4.4516e-06 holo_prot_Q01574 [mitochondrial membrane] => acetyl-CoA [mitochondrion] + AMP [mitochondrion] + diphosphate [mitochondrion]
   Genes: ACS1

61. aldehyde dehydrogenase (acetylaldehyde, NADP) (arm)
   acetaldehyde + H2O + NADP(+) => pmet_r_0175  (mitochondrion)
   Genes: ALD5 or ALD4

62. aldehyde dehydrogenase (acetylaldehyde, NADP) (No1)
   7.7375e-06 holo_prot_P40047 + pmet_r_0175 => acetate + 2 H+ + NADPH  (mitochondrion)
   Genes: ALD5

63. aldehyde dehydrogenase (acetylaldehyde, NADP) (No2)
   7.7375e-06 holo_prot_P46367 + pmet_r_0175 => acetate + 2 H+ + NADPH  (mitochondrion)
   Genes: ALD4

64. aldehyde dehydrogenase (indole-3-acetaldehyde, NAD) (No1)
   H2O + indol-3-ylacetaldehyde + NAD + 3.9085e-06 holo_prot_P46367 => 2 H+ + indole-3-acetate + NADH  (mitochondrion)
   Genes: ALD4

65. aldehyde dehydrogenase (indole-3-acetaldehyde, NADP) (arm)
   H2O + indol-3-ylacetaldehyde + NADP(+) => pmet_r_0178  (mitochondrion)
   Genes: ALD5 or ALD4

66. aldehyde dehydrogenase (indole-3-acetaldehyde, NADP) (No1)
   3.9085e-06 holo_prot_P40047 + pmet_r_0178 => 2 H+ + indole-3-acetate + NADPH  (mitochondrion)
   Genes: ALD5

67. aldehyde dehydrogenase (indole-3-acetaldehyde, NADP) (No2)
   3.9085e-06 holo_prot_P46367 + pmet_r_0178 => 2 H+ + indole-3-acetate + NADPH  (mitochondrion)
   Genes: ALD4

68. aldehyde dehydrogenase (isoamyl alcohol, NAD) (arm)
   3-methylbutanal + H+ + NADH => pmet_r_0180  (mitochondrion)
   Genes: ADH4 or ADH3

69. aldehyde dehydrogenase (isoamyl alcohol, NAD) (No1)
   3.0864e-07 holo_prot_P10127 + pmet_r_0180 => isoamylol + NAD  (mitochondrion)
   Genes: ADH4

70. aldehyde dehydrogenase (isoamyl alcohol, NAD) (No2)
   3.1281e-05 holo_prot_P07246 + pmet_r_0180 => isoamylol + NAD  (mitochondrion)
   Genes: ADH3

71. aldehyde dehydrogenase (isobutyl alcohol, NAD) (arm)
   H+ + isobutyraldehyde + NADH => pmet_r_0183  (mitochondrion)
   Genes: ADH4 or ADH3

72. aldehyde dehydrogenase (isobutyl alcohol, NAD) (No1)
   3.0864e-07 holo_prot_P10127 + pmet_r_0183 => isobutanol + NAD  (mitochondrion)
   Genes: ADH4

73. aldehyde dehydrogenase (isobutyl alcohol, NAD) (No2)
   3.1281e-05 holo_prot_P07246 + pmet_r_0183 => isobutanol + NAD  (mitochondrion)
   Genes: ADH3

74. aldehyde dehydrogenase (phenylacetaldehyde, NAD) (arm)
   H2O + NAD + phenylacetaldehyde => pmet_r_0185  (cytoplasm)
   Genes: ALD3 or ALD2

75. aldehyde dehydrogenase (phenylacetaldehyde, NAD) (No1)
   5.5556e-06 holo_prot_P54114 + pmet_r_0185 => 2 H+ + NADH + phenylacetic acid  (cytoplasm)
   Genes: ALD3

76. aldehyde dehydrogenase (phenylacetaldehyde, NAD) (No2)
   8.7627e-06 holo_prot_P47771 + pmet_r_0185 => 2 H+ + NADH + phenylacetic acid  (cytoplasm)
   Genes: ALD2

77. aldehyde dehydrogenase (tryptophol, NAD) (arm)
   H+ + indol-3-ylacetaldehyde + NADH => pmet_r_0187  (mitochondrion)
   Genes: ADH4 or ADH3

78. aldehyde dehydrogenase (tryptophol, NAD) (No1)
   3.0864e-07 holo_prot_P10127 + pmet_r_0187 => NAD + tryptophol  (mitochondrion)
   Genes: ADH4

79. aldehyde dehydrogenase (tryptophol, NAD) (No2)
   3.1281e-05 holo_prot_P07246 + pmet_r_0187 => NAD + tryptophol  (mitochondrion)
   Genes: ADH3

80. Aminobutyraldehyde dehydrogenase (No1)
   4-aminobutanal + H2O + NAD + 3.9085e-06 holo_prot_P46367 => gamma-aminobutyrate + 2 H+ + NADH  (mitochondrion)
   Genes: ALD4

81. formaldehyde dehydrogenase (No1)
   formaldehyde + glutathione + NAD + 0.00021701 holo_prot_P32771 => H+ + NADH + S-formylglutathione  (cytoplasm)
   Genes: SFA1

82. glycine cleavage system (No1)
   L-glycine + NAD + THF + 1.6898e-07 holo_prot_P39726 + 1.6898e-07 holo_prot_P09624 + 1.6898e-07 holo_prot_P48015 + 1.6898e-07 holo_prot_P49095 => 5,10-methylenetetrahydrofolate + ammonium + CO2 + NADH  (mitochondrion)
   Genes: GCV3 and GCV1 and LPD1 and GCV2

83. hexokinase (D-fructose:ATP) (arm)
   ATP + D-fructose => pmet_r_0533  (cytoplasm)
   Genes: NGK1 or HXK1 or HXK2

84. hexokinase (D-fructose:ATP) (No1)
   4.4587e-06 holo_prot_Q06204 + pmet_r_0533 => ADP + D-fructose 6-phosphate + H+  (cytoplasm)
   Genes: NGK1

85. phosphofructokinase (arm)
   ATP + D-fructose 6-phosphate => pmet_r_0886  (cytoplasm)
   Genes: PFK2 or (PFK1 and PFK2)

86. phosphofructokinase (No1)
   7.7809e-07 holo_prot_P16862 + pmet_r_0886 => ADP + D-fructose 1,6-bisphosphate + H+  (cytoplasm)
   Genes: PFK2

87. fructose-bisphosphatase (No1)
   D-fructose 1,6-bisphosphate + H2O + 3.9853e-06 holo_prot_P09201 => D-fructose 6-phosphate + phosphate  (cytoplasm)
   Genes: FBP1

88. glucose-6-phosphate isomerase (reversible) (No1)
   D-fructose 6-phosphate + 4.0552e-07 holo_prot_P12709 => D-glucose 6-phosphate  (cytoplasm)
   Genes: PGI1

89. glucose-6-phosphate isomerase (No1)
   D-glucose 6-phosphate + 4.0552e-07 holo_prot_P12709 => D-fructose 6-phosphate  (cytoplasm)
   Genes: PGI1

90. phosphoglucomutase (arm)
   D-glucose 6-phosphate => pmet_r_0888  (cytoplasm)
   Genes: PGM2 or PGM1

91. phosphoglucomutase (No1)
   1.292e-06 holo_prot_P37012 + pmet_r_0888 => D-glucose 1-phosphate  (cytoplasm)
   Genes: PGM2

92. phosphoglucomutase (reversible) (arm)
   D-glucose 1-phosphate => pmet_r_0888_REV  (cytoplasm)
   Genes: PGM2 or PGM1

93. phosphoglucomutase (reversible) (No1)
   1.292e-06 holo_prot_P37012 + pmet_r_0888_REV => D-glucose 6-phosphate  (cytoplasm)
   Genes: PGM2

94. phosphoglucomutase (reversible) (No2)
   1.292e-06 holo_prot_P33401 + pmet_r_0888_REV => D-glucose 6-phosphate  (cytoplasm)
   Genes: PGM1

95. phosphoglucomutase (No2)
   1.292e-06 holo_prot_P33401 + pmet_r_0888 => D-glucose 1-phosphate  (cytoplasm)
   Genes: PGM1

96. fructose-bisphosphate aldolase (No1)
   D-fructose 1,6-bisphosphate + 8.547e-06 holo_prot_P14540 => dihydroxyacetone phosphate + glyceraldehyde 3-phosphate  (cytoplasm)
   Genes: FBA1

97. triose-phosphate isomerase (No1)
   dihydroxyacetone phosphate + 3.2067e-08 holo_prot_P00942 => glyceraldehyde 3-phosphate  (cytoplasm)
   Genes: TPI1

98. glyceraldehyde-3-phosphate dehydrogenase (arm)
   glyceraldehyde 3-phosphate + NAD + phosphate => pmet_r_0486  (cytoplasm)
   Genes: TDH3 or TDH1 or TDH2

99. glyceraldehyde-3-phosphate dehydrogenase (No1)
   3.0525e-05 holo_prot_P00359 + pmet_r_0486 => 1,3-bisphospho-D-glycerate + H+ + NADH  (cytoplasm)
   Genes: TDH3

100. diphosphoglyceromutase (No1)
   1,3-bisphospho-D-glycerate + 4.8225e-07 holo_prot_P00950 => 2,3-bisphospho-D-glyceric acid + H+  (cytoplasm)
   Genes: GPM1

101. diphosphoglyceromutase (reversible) (No1)
   2,3-bisphospho-D-glyceric acid + H+ + 4.8225e-07 holo_prot_P00950 => 1,3-bisphospho-D-glycerate  (cytoplasm)
   Genes: GPM1

102. phosphoglycerate kinase (No1)
   1,3-bisphospho-D-glycerate + ADP + 5.1757e-07 holo_prot_P00560 => 3-phosphonato-D-glycerate(3-) + ATP  (cytoplasm)
   Genes: PGK1

103. phosphoglycerate mutase (arm)
   3-phosphonato-D-glycerate(3-) => pmet_r_0893  (cytoplasm)
   Genes: YOR283W or GPM1

104. phosphoglycerate mutase (No1)
   3.3347e-07 holo_prot_Q12040 + pmet_r_0893 => 2-phospho-D-glyceric acid  (cytoplasm)
   Genes: YOR283W

105. enolase (arm)
   2-phospho-D-glyceric acid => pmet_r_0366  (cytoplasm)
   Genes: ERR2 or ENO1 or ENO2 or ERR3 or ERR1

106. enolase (No1)
   1.2077e-06 holo_prot_P0CX11 + pmet_r_0366 => H2O + phosphoenolpyruvate  (cytoplasm)
   Genes: ERR2

107. pyruvate kinase (arm)
   ADP + H+ + phosphoenolpyruvate => pmet_r_0962  (cytoplasm)
   Genes: CDC19 or PYK2

108. pyruvate kinase (No1)
   1.1973e-06 holo_prot_P00549 + pmet_r_0962 => ATP + pyruvate  (cytoplasm)
   Genes: CDC19

109. pyruvate decarboxylase (arm)
   H+ + pyruvate => pmet_r_0959  (cytoplasm)
   Genes: PDC6 or PDC1 or PDC5

110. pyruvate decarboxylase (No1)
   4.4803e-06 holo_prot_P26263 + pmet_r_0959 => acetaldehyde + CO2  (cytoplasm)
   Genes: PDC6

111. acetaldehyde condensation (arm)
   2 acetaldehyde => pmet_r_0095  (cytoplasm)
   Genes: PDC6 or PDC1 or PDC5

112. acetaldehyde condensation (No1)
   4.4803e-06 holo_prot_P26263 + pmet_r_0095 => (R)-acetoin  (cytoplasm)
   Genes: PDC6

113. acetaldehyde condensation (No2)
   4.4803e-06 holo_prot_P06169 + pmet_r_0095 => (R)-acetoin  (cytoplasm)
   Genes: PDC1

114. acetaldehyde condensation (No3)
   4.4803e-06 holo_prot_P16467 + pmet_r_0095 => (R)-acetoin  (cytoplasm)
   Genes: PDC5

115. pyruvate decarboxylase (acetoin-forming) (arm)
   acetaldehyde + H+ + pyruvate => pmet_r_0960  (cytoplasm)
   Genes: PDC6 or PDC1 or PDC5

116. pyruvate decarboxylase (acetoin-forming) (No1)
   4.4803e-06 holo_prot_P26263 + pmet_r_0960 => (R)-acetoin + CO2  (cytoplasm)
   Genes: PDC6

117. pyruvate decarboxylase (acetoin-forming) (No2)
   1.91571e-06 holo_prot_P06169 + pmet_r_0960 => (R)-acetoin + CO2  (cytoplasm)
   Genes: PDC1

118. pyruvate decarboxylase (acetoin-forming) (No3)
   4.4803e-06 holo_prot_P16467 + pmet_r_0960 => (R)-acetoin + CO2  (cytoplasm)
   Genes: PDC5

119. alcohol dehydrogenase, (acetaldehyde to ethanol) (arm)
   acetaldehyde + H+ + NADH => pmet_r_2115  (cytoplasm)
   Genes: ADH5 or ADH1

120. alcohol dehydrogenase, (acetaldehyde to ethanol) (No1)
   9.8155e-07 holo_prot_P38113 + pmet_r_2115 => ethanol + NAD  (cytoplasm)
   Genes: ADH5

121. alcohol dehydrogenase (ethanol to acetaldehyde) (No1)
   ethanol + NAD + 1.9425e-06 holo_prot_P00331 => acetaldehyde + H+ + NADH  (cytoplasm)
   Genes: ADH2

122. acetaldehyde dehydrogenase (arm)
   acetaldehyde + H2O + NAD => pmet_r_2116  (cytoplasm)
   Genes: HFD1 or ALD2

123. acetaldehyde dehydrogenase (No1)
   1.41e-05 holo_prot_Q04458 + pmet_r_2116 => acetate + H+ + NADH  (cytoplasm)
   Genes: HFD1

124. acetaldehyde dehydrogenase (No2)
   8.7627e-06 holo_prot_P47771 + pmet_r_2116 => acetate + H+ + NADH  (cytoplasm)
   Genes: ALD2

125. alcohol dehydrogenase, (acetaldehyde to ethanol) (No2)
   3.0864e-07 holo_prot_P00330 + pmet_r_2115 => ethanol + NAD  (cytoplasm)
   Genes: ADH1

126. pyruvate decarboxylase (No2)
   1.91571e-06 holo_prot_P06169 + pmet_r_0959 => acetaldehyde + CO2  (cytoplasm)
   Genes: PDC1

127. pyruvate decarboxylase (No3)
   4.4803e-06 holo_prot_P16467 + pmet_r_0959 => acetaldehyde + CO2  (cytoplasm)
   Genes: PDC5

128. pyruvate kinase (No2)
   1.1973e-06 holo_prot_P52489 + pmet_r_0962 => ATP + pyruvate  (cytoplasm)
   Genes: PYK2

129. enolase (reversible) (arm)
   H2O + phosphoenolpyruvate => pmet_r_0366_REV  (cytoplasm)
   Genes: ERR2 or ENO1 or ENO2 or ERR3 or ERR1

130. enolase (reversible) (No1)
   8.1531e-06 holo_prot_P0CX11 + pmet_r_0366_REV => 2-phospho-D-glyceric acid  (cytoplasm)
   Genes: ERR2

131. phosphoglycerate mutase (reversible) (arm)
   2-phospho-D-glyceric acid => pmet_r_0893_REV  (cytoplasm)
   Genes: YOR283W or GPM1

132. phosphoglycerate mutase (reversible) (No1)
   3.3347e-07 holo_prot_Q12040 + pmet_r_0893_REV => 3-phosphonato-D-glycerate(3-)  (cytoplasm)
   Genes: YOR283W

133. phosphoglycerate kinase (reversible) (No1)
   3-phosphonato-D-glycerate(3-) + ATP + 5.1757e-07 holo_prot_P00560 => 1,3-bisphospho-D-glycerate + ADP  (cytoplasm)
   Genes: PGK1

134. glyceraldehyde-3-phosphate dehydrogenase (reversible) (arm)
   1,3-bisphospho-D-glycerate + H+ + NADH => pmet_r_0486_REV  (cytoplasm)
   Genes: TDH3 or TDH1 or TDH2

135. glyceraldehyde-3-phosphate dehydrogenase (reversible) (No1)
   3.0525e-05 holo_prot_P00359 + pmet_r_0486_REV => glyceraldehyde 3-phosphate + NAD + phosphate  (cytoplasm)
   Genes: TDH3

136. fructose-bisphosphate aldolase (reversible) (No1)
   dihydroxyacetone phosphate + glyceraldehyde 3-phosphate + 8.547e-06 holo_prot_P14540 => D-fructose 1,6-bisphosphate  (cytoplasm)
   Genes: FBA1

137. triose-phosphate isomerase (reversible) (No1)
   glyceraldehyde 3-phosphate + 3.2067e-08 holo_prot_P00942 => dihydroxyacetone phosphate  (cytoplasm)
   Genes: TPI1

138. D-fructose 1-phosphate D-glyceraldehyde-3-phosphate-lyase (reversible) (No1)
   D-glyceraldehyde + dihydroxyacetone phosphate => D-fructose 1-phosphate  (cytoplasm)
   Genes: FBA1

139. D-fructose 1-phosphate D-glyceraldehyde-3-phosphate-lyase (No1)
   D-fructose 1-phosphate => D-glyceraldehyde + dihydroxyacetone phosphate  (cytoplasm)
   Genes: FBA1

140. sedoheptulose 1,7-bisphosphate D-glyceraldehyde-3-phosphate-lyase (reversible) (No1)
   D-erythrose 4-phosphate + dihydroxyacetone phosphate => sedoheptulose 1,7-bisphosphate  (cytoplasm)
   Genes: FBA1

141. sedoheptulose 1,7-bisphosphate D-glyceraldehyde-3-phosphate-lyase (No1)
   sedoheptulose 1,7-bisphosphate => D-erythrose 4-phosphate + dihydroxyacetone phosphate  (cytoplasm)
   Genes: FBA1

142. sedoheptulose bisphosphatase (No1)
   sedoheptulose 1,7-bisphosphate + 6.6138e-05 holo_prot_P36136 => phosphate + sedoheptulose 7-phosphate  (cytoplasm)
   Genes: SHB17

143. phosphofructokinase (s7p) (arm)
   ATP + sedoheptulose 7-phosphate => pmet_r_0887  (cytoplasm)
   Genes: PFK2 or (PFK1 and PFK2)

144. phosphofructokinase (s7p) (No1)
   7.7809e-07 holo_prot_P16862 + pmet_r_0887 => ADP + H+ + sedoheptulose 1,7-bisphosphate  (cytoplasm)
   Genes: PFK2

145. phosphofructokinase (s7p) (No2)
   4.3268e-07 holo_prot_P16861 + 4.3268e-07 holo_prot_P16862 + pmet_r_0887 => ADP + H+ + sedoheptulose 1,7-bisphosphate  (cytoplasm)
   Genes: PFK1 and PFK2

146. glyceraldehyde-3-phosphate dehydrogenase (reversible) (No2)
   9.57854e-06 holo_prot_P00360 + pmet_r_0486_REV => glyceraldehyde 3-phosphate + NAD + phosphate  (cytoplasm)
   Genes: TDH1

147. glyceraldehyde-3-phosphate dehydrogenase (reversible) (No3)
   1.66334e-05 holo_prot_P00358 + pmet_r_0486_REV => glyceraldehyde 3-phosphate + NAD + phosphate  (cytoplasm)
   Genes: TDH2

148. phosphoglycerate mutase (reversible) (No2)
   4.8225e-07 holo_prot_P00950 + pmet_r_0893_REV => 3-phosphonato-D-glycerate(3-)  (cytoplasm)
   Genes: GPM1

149. enolase (reversible) (No2)
   1.20773e-06 holo_prot_P00924 + pmet_r_0366_REV => 2-phospho-D-glyceric acid  (cytoplasm)
   Genes: ENO1

150. enolase (reversible) (No3)
   3.9124e-06 holo_prot_P00925 + pmet_r_0366_REV => 2-phospho-D-glyceric acid  (cytoplasm)
   Genes: ENO2

151. enolase (reversible) (No4)
   8.1531e-06 holo_prot_P42222 + pmet_r_0366_REV => 2-phospho-D-glyceric acid  (cytoplasm)
   Genes: ERR3

152. enolase (reversible) (No5)
   8.1531e-06 holo_prot_P0CX10 + pmet_r_0366_REV => 2-phospho-D-glyceric acid  (cytoplasm)
   Genes: ERR1

153. enolase (No2)
   1.20773e-06 holo_prot_P00924 + pmet_r_0366 => H2O + phosphoenolpyruvate  (cytoplasm)
   Genes: ENO1

154. enolase (No3)
   3.9124e-06 holo_prot_P00925 + pmet_r_0366 => H2O + phosphoenolpyruvate  (cytoplasm)
   Genes: ENO2

155. enolase (No4)
   1.2077e-06 holo_prot_P42222 + pmet_r_0366 => H2O + phosphoenolpyruvate  (cytoplasm)
   Genes: ERR3

156. enolase (No5)
   1.2077e-06 holo_prot_P0CX10 + pmet_r_0366 => H2O + phosphoenolpyruvate  (cytoplasm)
   Genes: ERR1

157. phosphoglycerate mutase (No2)
   4.8225e-07 holo_prot_P00950 + pmet_r_0893 => 2-phospho-D-glyceric acid  (cytoplasm)
   Genes: GPM1

158. glyceraldehyde-3-phosphate dehydrogenase (No2)
   9.57854e-06 holo_prot_P00360 + pmet_r_0486 => 1,3-bisphospho-D-glycerate + H+ + NADH  (cytoplasm)
   Genes: TDH1

159. glyceraldehyde-3-phosphate dehydrogenase (No3)
   1.66334e-05 holo_prot_P00358 + pmet_r_0486 => 1,3-bisphospho-D-glycerate + H+ + NADH  (cytoplasm)
   Genes: TDH2

160. phosphofructokinase (No2)
   4.3268e-07 holo_prot_P16861 + 4.3268e-07 holo_prot_P16862 + pmet_r_0886 => ADP + D-fructose 1,6-bisphosphate + H+  (cytoplasm)
   Genes: PFK1 and PFK2

161. hexokinase (D-fructose:ATP) (No2)
   1.0138e-06 holo_prot_P04806 + pmet_r_0533 => ADP + D-fructose 6-phosphate + H+  (cytoplasm)
   Genes: HXK1

162. hexokinase (D-fructose:ATP) (No3)
   2.1924e-06 holo_prot_P04807 + pmet_r_0533 => ADP + D-fructose 6-phosphate + H+  (cytoplasm)
   Genes: HXK2

163. hexokinase (D-glucose:ATP) (arm)
   ATP + D-glucose => pmet_r_0534  (cytoplasm)
   Genes: NGK1 or GLK1 or HXK1 or HXK2

164. hexokinase (D-glucose:ATP) (No1)
   0.00016633 holo_prot_Q06204 + pmet_r_0534 => ADP + D-glucose 6-phosphate + H+  (cytoplasm)
   Genes: NGK1

165. hexokinase (D-glucose:ATP) (No2)
   1.0138e-06 holo_prot_P17709 + pmet_r_0534 => ADP + D-glucose 6-phosphate + H+  (cytoplasm)
   Genes: GLK1

166. hexokinase (D-glucose:ATP) (No3)
   1.0138e-06 holo_prot_P04806 + pmet_r_0534 => ADP + D-glucose 6-phosphate + H+  (cytoplasm)
   Genes: HXK1

167. hexokinase (D-glucose:ATP) (No4)
   2.1924e-06 holo_prot_P04807 + pmet_r_0534 => ADP + D-glucose 6-phosphate + H+  (cytoplasm)
   Genes: HXK2

168. hexokinase (D-mannose:ATP) (arm)
   ATP + D-mannose => pmet_r_0535  (cytoplasm)
   Genes: NGK1 or HXK1 or HXK2

169. hexokinase (D-mannose:ATP) (No1)
   4.4587e-06 holo_prot_Q06204 + pmet_r_0535 => ADP + D-mannose 6-phosphate + H+  (cytoplasm)
   Genes: NGK1

170. hexokinase (D-mannose:ATP) (No2)
   1.0138e-06 holo_prot_P04806 + pmet_r_0535 => ADP + D-mannose 6-phosphate + H+  (cytoplasm)
   Genes: HXK1

171. hexokinase (D-mannose:ATP) (No3)
   2.1924e-06 holo_prot_P04807 + pmet_r_0535 => ADP + D-mannose 6-phosphate + H+  (cytoplasm)
   Genes: HXK2

172. indole-3-pyruvate decarboxylase (arm)
   H+ + indole-3-pyruvate => pmet_r_0567  (cytoplasm)
   Genes: PDC6 or PDC1 or PDC5

173. indole-3-pyruvate decarboxylase (No1)
   4.4803e-06 holo_prot_P26263 + pmet_r_0567 => CO2 + indol-3-ylacetaldehyde  (cytoplasm)
   Genes: PDC6

174. aldehyde dehydrogenase (tryptophol, NAD) (arm)
   H+ + indol-3-ylacetaldehyde + NADH => pmet_r_0186  (cytoplasm)
   Genes: ADH5 or SFA1 or ADH1

175. aldehyde dehydrogenase (tryptophol, NAD) (No1)
   3.1281e-05 holo_prot_P38113 + pmet_r_0186 => NAD + tryptophol  (cytoplasm)
   Genes: ADH5

176. aldehyde dehydrogenase (tryptophol, NAD) (No2)
   8.0515e-06 holo_prot_P32771 + pmet_r_0186 => NAD + tryptophol  (cytoplasm)
   Genes: SFA1

177. aldehyde dehydrogenase (tryptophol, NAD) (No3)
   3.0864e-07 holo_prot_P00330 + pmet_r_0186 => NAD + tryptophol  (cytoplasm)
   Genes: ADH1

178. indole-3-pyruvate decarboxylase (No2)
   1.91571e-06 holo_prot_P06169 + pmet_r_0567 => CO2 + indol-3-ylacetaldehyde  (cytoplasm)
   Genes: PDC1

179. indole-3-pyruvate decarboxylase (No3)
   4.4803e-06 holo_prot_P16467 + pmet_r_0567 => CO2 + indol-3-ylacetaldehyde  (cytoplasm)
   Genes: PDC5

180. phosphoenolpyruvate carboxykinase (No1)
   ATP + oxaloacetate + 4.4803e-06 holo_prot_P10963 => ADP + CO2 + phosphoenolpyruvate  (cytoplasm)
   Genes: PCK1

181. pyruvate dehydrogenase (No1)
   CoA + NAD + pyruvate + 3.9739e-06 holo_prot_P12695 + 3.9739e-06 holo_prot_P09624 + 3.9739e-06 holo_prot_P16387 + 3.9739e-06 holo_prot_P16451 + 3.9739e-06 holo_prot_P32473 => acetyl-CoA + CO2 + NADH  (mitochondrion)
   Genes: PDB1 and PDA1 and LPD1 and PDX1 and LAT1

182. tetrahydrofolate aminomethyltransferase (No1)
   5,10-methenyl-THF + H2O + 1.6898e-07 holo_prot_P39726 + 1.6898e-07 holo_prot_P09624 + 1.6898e-07 holo_prot_P48015 + 1.6898e-07 holo_prot_P49095 => 5-formyltetrahydrofolic acid + H+  (mitochondrion)
   Genes: GCV3 and GCV1 and LPD1 and GCV2

183. glycine-cleavage complex (lipoamide) (No1)
   H+ + L-glycine + lipoamide + 4.2801e-07 holo_prot_P39726 + 4.2801e-07 holo_prot_P09624 + 4.2801e-07 holo_prot_P48015 + 4.2801e-07 holo_prot_P49095 => CO2 + S(8)-aminomethyldihydrolipoamide  (mitochondrion)
   Genes: GCV3 and GCV1 and LPD1 and GCV2

184. glycine-cleavage system (lipoamide) (No1)
   S(8)-aminomethyldihydrolipoamide + THF + 1.6898e-07 holo_prot_P39726 + 1.6898e-07 holo_prot_P09624 + 1.6898e-07 holo_prot_P48015 + 1.6898e-07 holo_prot_P49095 => 5,10-methylenetetrahydrofolate + ammonium + dihydrolipoamide  (mitochondrion)
   Genes: GCV3 and GCV1 and LPD1 and GCV2

185. glycine-cleavage complex (lipoamide) (arm)
   dihydrolipoamide + NAD => pmet_r_0505  (mitochondrion)
   Genes: (GCV3 and GCV1 and LPD1 and GCV2) or (KGD2 and LPD1 and KGD1)

186. glycine-cleavage complex (lipoamide) (No1)
   3.0899e-07 holo_prot_P39726 + 3.0899e-07 holo_prot_P09624 + 3.0899e-07 holo_prot_P48015 + 3.0899e-07 holo_prot_P49095 + pmet_r_0505 => H+ + lipoamide + NADH  (mitochondrion)
   Genes: GCV3 and GCV1 and LPD1 and GCV2

187. oxoglutarate dehydrogenase (lipoamide) (No1)
   2-oxoglutarate + H+ + lipoamide + 4.996e-06 holo_prot_P19262 + 4.996e-06 holo_prot_P09624 + 4.996e-06 holo_prot_P20967 => CO2 + S(8)-succinyldihydrolipoamide  (mitochondrion)
   Genes: KGD2 and LPD1 and KGD1

188. oxoglutarate dehydrogenase (dihydrolipoamide S-succinyltransferase) (No1)
   CoA + S(8)-succinyldihydrolipoamide + 4.996e-06 holo_prot_P19262 + 4.996e-06 holo_prot_P09624 + 4.996e-06 holo_prot_P20967 => dihydrolipoamide + succinyl-CoA  (mitochondrion)
   Genes: KGD2 and LPD1 and KGD1

189. glycine-cleavage complex (lipoamide) (No2)
   9.992e-06 holo_prot_P19262 + 9.992e-06 holo_prot_P09624 + 9.992e-06 holo_prot_P20967 + pmet_r_0505 => H+ + lipoamide + NADH  (mitochondrion)
   Genes: KGD2 and LPD1 and KGD1

190. glycine-cleavage complex (lipoylprotein) (No1)
   H+ + L-glycine + lipoylprotein + 1.6898e-07 holo_prot_P39726 + 1.6898e-07 holo_prot_P09624 + 1.6898e-07 holo_prot_P48015 + 1.6898e-07 holo_prot_P49095 => CO2 + S(8)-aminomethyldihydrolipoylprotein  (mitochondrion)
   Genes: GCV3 and GCV1 and LPD1 and GCV2

191. glycine-cleavage complex (lipoylprotein) (No1)
   S(8)-aminomethyldihydrolipoylprotein + THF + 1.6898e-07 holo_prot_P39726 + 1.6898e-07 holo_prot_P09624 + 1.6898e-07 holo_prot_P48015 + 1.6898e-07 holo_prot_P49095 => 5,10-methylenetetrahydrofolate + ammonium + dihydrolipoylprotein  (mitochondrion)
   Genes: GCV3 and GCV1 and LPD1 and GCV2

192. glycine-cleavage complex (lipoylprotein) (No1)
   dihydrolipoylprotein + NAD + 1.6898e-07 holo_prot_P39726 + 1.6898e-07 holo_prot_P09624 + 1.6898e-07 holo_prot_P48015 + 1.6898e-07 holo_prot_P49095 => H+ + lipoylprotein + NADH  (mitochondrion)
   Genes: GCV3 and GCV1 and LPD1 and GCV2

193. phosphopentomutase (arm)
   alpha-D-ribose 1-phosphate(2-) => pmet_r_0907  (cytoplasm)
   Genes: PGM1 or PGM2 or PRM15

194. phosphopentomutase (No1)
   1.292e-06 holo_prot_P33401 + pmet_r_0907 => ribose-5-phosphate  (cytoplasm)
   Genes: PGM1

195. phosphopentomutase (reversible) (arm)
   ribose-5-phosphate => pmet_r_0907_REV  (cytoplasm)
   Genes: PGM1 or PGM2 or PRM15

196. phosphopentomutase (reversible) (No1)
   1.292e-06 holo_prot_P33401 + pmet_r_0907_REV => alpha-D-ribose 1-phosphate(2-)  (cytoplasm)
   Genes: PGM1

197. phosphopentomutase (reversible) (No2)
   1.292e-06 holo_prot_P37012 + pmet_r_0907_REV => alpha-D-ribose 1-phosphate(2-)  (cytoplasm)
   Genes: PGM2

198. phosphopentomutase (reversible) (No3)
   1.6057e-06 holo_prot_Q03262 + pmet_r_0907_REV => alpha-D-ribose 1-phosphate(2-)  (cytoplasm)
   Genes: PRM15

199. phosphopentomutase (No2)
   1.292e-06 holo_prot_P37012 + pmet_r_0907 => ribose-5-phosphate  (cytoplasm)
   Genes: PGM2

200. phosphopentomutase (No3)
   1.6057e-06 holo_prot_Q03262 + pmet_r_0907 => ribose-5-phosphate  (cytoplasm)
   Genes: PRM15

201. UDPglucose 4-epimerase (No1)
   UDP-D-glucose + 6.8083e-06 holo_prot_P04397 => UDP-D-galactose  (cytoplasm)
   Genes: GAL10

202. UDPglucose 4-epimerase (reversible) (No1)
   UDP-D-galactose + 6.8083e-06 holo_prot_P04397 => UDP-D-glucose  (cytoplasm)
   Genes: GAL10

Genes: PDC6, PDC1, PDC5, THI3, ACS1, ACS2, ADH2, ADH4, ADH3, ADH5, SFA1, ADH1, ADH7, YPR1, ADH6, HFD1, ALD3, ALD2, ALD6, ALD4, ALD5, FBA1, GPM1, ERR2, ENO1, ENO2, ERR3, ERR1, FBP1, PGI1, TDH3, TDH1, TDH2, GCV3, GCV1, LPD1, GCV2, KGD2, KGD1, NGK1, HXK1, HXK2, GLK1, PCK1, PFK2, PFK1, PGM2, PGM1, PGK1, YOR283W, PRM15, PDB1, PDA1, PDX1, LAT1, CDC19, PYK2, TPI1, GAL10, SHB17